Osmoregulated periplasmic glucan (OPG) biosynthesis in Corallococcus coralloides DSM 2259

Class: Glycan metabolism. Proteins placed by automatic annotation (unreviewed entries).

Other members. Genes: mdoD (COCOR_03793, H8MR27)
